A KEGG organism pathway
Organism: Strix uralensis (Ural owl) (Eukaryotes > Animals > Birds > Strigiformes)
Projected from a reference pathway through KEGG orthologs, so not all of it need apply to this organism.
Only part of this genome's gene assignments is listed here.

[Reaction sequence 1]
1) L-Glutamate => 4-Aminobutanoate. L-Glutamate <=> 4-Aminobutanoate + CO2 (R00261, EC 4.1.1.15). Catalysed by glutamate decarboxylase: GAD2 (141942675), GAD1 (141945289).
2) 4-Aminobutanoate <=> Succinate semialdehyde. 4-Aminobutanoate + 2-Oxoglutarate <=> Succinate semialdehyde + L-Glutamate (R01648, EC 2.6.1.19). Catalysed by 4-aminobutyrate aminotransferase / (S)-3-amino-2-methylpropionate transaminase: ABAT (141950931).
3) Succinate semialdehyde => Succinate. Succinate semialdehyde + NAD+ + H2O <=> Succinate + NADH + H+ (R00713, EC 1.2.1.24). Catalysed by succinate-semialdehyde dehydrogenase: ALDH5A1 (141944305).

[Further reactions]
  L-Glutamate <=> Ammonia + 2-Oxoglutarate. L-Glutamate + NAD+ + H2O <=> 2-Oxoglutarate + Ammonia + NADH + H+ (R00243, EC 1.4.1.3). Catalysed by glutamate dehydrogenase (NAD(P)+): GLUD1 (141945804).
  L-Glutamate <=> Ammonia + 2-Oxoglutarate. L-Glutamate + NADP+ + H2O <=> 2-Oxoglutarate + Ammonia + NADPH + H+ (R00248, EC 1.4.1.3). Catalysed by glutamate dehydrogenase (NAD(P)+): GLUD1.
  L-Glutamate => L-Glutamine. ATP + L-Glutamate + Ammonia <=> ADP + Orthophosphate + L-Glutamine (R00253, EC 6.3.1.2). Catalysed by glutamine synthetase: GLUL (141946707), 141953106.
  L-Glutamine => Ammonia + L-Glutamate. L-Glutamine + H2O <=> L-Glutamate + Ammonia (R00256, EC 3.5.1.2, 6.3.5.5). Catalysed by glutaminase: GLS (141945129); carbamoyl-phosphate synthase / aspartate carbamoyltransferase / dihydroorotase: CAD (141940377).
  Ammonia => Carbamoyl phosphate. 2 ATP + Ammonia + CO2 + H2O <=> 2 ADP + Orthophosphate + Carbamoyl phosphate (R00149, EC 6.3.4.16). Catalysed by carbamoyl-phosphate synthase (ammonia): CPS1 (141944933).
  L-Glutamine => Carbamoyl phosphate. 2 ATP + L-Glutamine + HCO3- + H2O <=> 2 ADP + Orthophosphate + L-Glutamate + Carbamoyl phosphate (R00575, EC 6.3.5.5). Catalysed by carbamoyl-phosphate synthase / aspartate carbamoyltransferase / dihydroorotase: CAD.
  2-Oxoglutaramate => 2-Oxoglutarate. 2-Oxoglutaramate + H2O <=> 2-Oxoglutarate + Ammonia (R00269, EC 3.5.1.3). Catalysed by omega-amidase: NIT2 (141935556).
  L-Glutamine => D-Glucosamine 6-phosphate. L-Glutamine + D-Fructose 6-phosphate <=> L-Glutamate + D-Glucosamine 6-phosphate (R00768, EC 2.6.1.16). Catalysed by glutamine---fructose-6-phosphate transaminase (isomerizing): GFPT1 (141935806), GFPT2 (141949912).
  L-Glutamine => 5-Phosphoribosylamine. 5-Phosphoribosylamine + Diphosphate + L-Glutamate <=> L-Glutamine + 5-Phospho-alpha-D-ribose 1-diphosphate + H2O (R01072, EC 2.4.2.14). Catalysed by amidophosphoribosyltransferase: PPAT (141942613).
  L-Alanine <=> Pyruvate. L-Alanine + 2-Oxoglutarate <=> Pyruvate + L-Glutamate (R00258, EC 2.6.1.2). Catalysed by alanine transaminase: GPT2 (141948788).
  L-Alanine => Pyruvate. L-Alanine + Glyoxylate <=> Pyruvate + Glycine (R00369, EC 2.6.1.44). Catalysed by alanine-glyoxylate transaminase / (R)-3-amino-2-methylpropionate-pyruvate transaminase: AGXT2 (141937597); alanine-glyoxylate transaminase / serine-glyoxylate transaminase / serine-pyruvate transaminase: AGXT (141947309).
  2-Oxosuccinamate => Oxaloacetate. 2-Oxosuccinamate + H2O <=> Oxaloacetate + Ammonia (R00348, EC 3.5.1.3). Catalysed by omega-amidase: NIT2.
  L-Aspartate <=> Oxaloacetate. L-Aspartate + 2-Oxoglutarate <=> Oxaloacetate + L-Glutamate (R00355, EC 2.6.1.1). Catalysed by aspartate aminotransferase, cytoplasmic: GOT1 (141946000); aspartate aminotransferase, mitochondrial: GOT2 (141948637).
  D-Aspartate => Oxaloacetate. D-Aspartate + H2O + Oxygen <=> Oxaloacetate + Ammonia + Hydrogen peroxide (R00359, EC 1.4.3.1). Catalysed by D-aspartate oxidase: DDO (141940782).
  L-Asparagine => L-Aspartate. L-Asparagine + H2O <=> L-Aspartate + Ammonia (R00485, EC 3.5.1.1). Catalysed by L-asparaginase / beta-aspartyl-peptidase: ASRGL1 (141940640).
  L-Aspartate => N-Acetyl-L-aspartate. Acetyl-CoA + L-Aspartate <=> CoA + N-Acetyl-L-aspartate (R00487, EC 2.3.1.17). Catalysed by aspartate N-acetyltransferase: ASPNAT (141942428).
  N-Acetyl-L-aspartate => L-Aspartate. N-Acetyl-L-aspartate + H2O <=> Acetate + L-Aspartate (R00488, EC 3.5.1.15). Catalysed by aspartoacylase: ASPA (141952483).
  L-Aspartate <=> L-Asparagine. ATP + L-Aspartate + L-Glutamine + H2O <=> AMP + Diphosphate + L-Asparagine + L-Glutamate (R00578, EC 6.3.5.4). Catalysed by asparagine synthase (glutamine-hydrolysing): ASNS (141941351).
  L-Aspartate => N6-(1,2-Dicarboxyethyl)-AMP. GTP + IMP + L-Aspartate <=> GDP + Orthophosphate + N6-(1,2-Dicarboxyethyl)-AMP (R01135, EC 6.3.4.4). Catalysed by adenylosuccinate synthase: ADSS2 (141941100), ADSS1 (141943502).
  N6-(1,2-Dicarboxyethyl)-AMP => Fumarate. N6-(1,2-Dicarboxyethyl)-AMP <=> Fumarate + AMP (R01083, EC 4.3.2.2). Catalysed by adenylosuccinate lyase: ADSL (141944478).
  L-Aspartate => N-Carbamoyl-L-aspartate. Carbamoyl phosphate + L-Aspartate <=> Orthophosphate + N-Carbamoyl-L-aspartate (R01397, EC 2.1.3.2). Catalysed by carbamoyl-phosphate synthase / aspartate carbamoyltransferase / dihydroorotase: CAD.
  L-Aspartate => N-(L-Arginino)succinate. ATP + L-Citrulline + L-Aspartate <=> AMP + Diphosphate + N-(L-Arginino)succinate (R01954, EC 6.3.4.5). Catalysed by argininosuccinate synthase: ASS1 (141953109).
  N-Acetylaspartylglutamate => N-Acetyl-L-aspartate. N-Acetylaspartylglutamate + H2O <=> N-Acetyl-L-aspartate + L-Glutamate (R10687, EC 3.4.17.21). Catalysed by glutamate carboxypeptidase II (folate hydrolase 1): 141939808.
  N-Acetylaspartylglutamylglutamate => N-Acetylaspartylglutamate. N-Acetylaspartylglutamylglutamate + H2O <=> N-Acetylaspartylglutamate + L-Glutamate (R10688, EC 3.4.17.21). Catalysed by glutamate carboxypeptidase II (folate hydrolase 1): 141939808.

The pathway described above: Alanine, aspartate and glutamate metabolism - Strix uralensis (Ural owl)
KEGG pathway sura00250
Class: Metabolism > Amino acid metabolism

[Modules complete in this genome]
  GABA (gamma-Aminobutyrate) shunt (M00027)
